Upstream protein: A6ICB9
Organism: Rattus norvegicus (translated from human by orthology)
Modification: phosphorylation
Evidence: text mining, prediction, high-throughput screens or automatic expansion of pathway diagrams; not curated as such by hand; the effect may be indirect

Proteins and sites reported downstream:
1. Nos3: Ser1178 [REACH; PMID 25865302]